Lipomyces doorenjongii NRRL Y-27504 v1.0 (Lipodoor1)

Carbohydrate-active enzymes of this genome, by CAZy family (JGI protein ids).
Taxonomy ID: 383834
Lineage: cellular organisms; Eukaryota; Opisthokonta; Fungi; Dikarya; Ascomycota; saccharomyceta; Saccharomycotina; Lipomycetes; Lipomycetales; Lipomycetaceae; Lipomyces
PMID: 38638323
Glycoside Hydrolases (GH) in 118 proteins; GlycosylTransferases (GT) in 88 proteins; Carbohydrate Esterases (CE) in 4 proteins; Auxiliary Activitys (AA) in 20 proteins; Carbohydrate-Binding Modules (CBM) in 18 proteins

GH2
  400358
  400931
  404841
  445376
GH3
  450410
  444559
  83122
  456474
  457388
  401212
GH5
  141343
  426518
  378479
  413451
  367744
  356411
  410608
GH13
  361768
  458412
  422908
  396342
  197503
  68110
  442310
  428880
  408112
  442644
  407133
  424561
  464674
  406997
  405013
  387112
GH13+GH133
  442418
GH15
  423071
GH16
  416543
  404155
  402363
GH17
  370684
  111180
  132292
  414544
GH18
  46125
  423994
  347083
  390116
  353430
GH18+CBM18+CBM18+CBM18+CBM18
  89078
GH18+CBM19
  413647
GH27
  427818
  24727
  413569
GH28
  429337
GH31
  419963
  421220
  427629
  462181
  395874
GH32
  169024
  426150
  393518
  412646
  412636
  441270
  52597
  452628
  361941
GH32+CBM38
  226160
  421212
GH32+CBM38+CBM38+CBM38+GH32+GH32
  452633
GH32+CBM38+GH32
  392531
  455669
GH33
  118435
GH35
  347669
GH36
  443832
  369065
  392824
  95524
GH37
  416650
GH38
  380987
GH43+CBM91
  428694
GH47
  364514
  374512
  410138
  158920
GH49
  389163
GH51
  393696
GH63
  379450
GH65+CBMnc
  417679
GH72
  416151
  421201
  349034
GH76
  439641
  189606
  405918
  460770
GH81
  392619
  428133
  407098
GH85
  417079
GH88
  428237
GH89
  406225
GH93+CBMnc
  465189
GH125
  358357
GH127
  465003
GH132
  408861
  376692
GH172
  426137
GH184
  399356
GHnc
  427468
  419272
  356991
  400490
  426647
  428850
GT1
  423351
  383616
  423320
  365827
GT2
  367251
  363590
  421487
  354643
  328337
  362864
  426871
  442795
  379405
GT3
  414453
GT4
  417449
  408824
  124629
  453761
  406890
GT8
  423625
  416725
  361717
  374332
GT8+GT64
  387467
GT15
  424134
  374066
  351816
  425111
  449104
  415734
  245045
  422811
GT20
  435016
  407500
  164013
GT21
  436196
GT22
  404848
  381050
  461872
  237145
GT24
  425492
GT31
  25031
GT32
  414554
  414688
  351577
  383383
GT33
  407910
GT34
  28136
  396587
  358517
  403501
  408689
  66556
GT35
  410803
GT39
  411833
  359207
  408922
GT41
  408435
GT48
  354394
GT50
  405242
GT57
  371900
  412501
GT58
  417160
GT59
  418972
GT62
  367021
  408317
  437929
GT66
  154665
GT69
  439241
GT71
  426889
GT76
  413856
GT90
  414755
GTnc
  421209
  359708
  416872
  400587
  421210
  207589
  442759
  412869
  427637
  408195
  401566
  116415
  359012
  408192
  405560
CE3
  423804
  429056
CE4
  348458
AA1
  360642
  450223
  293475
  394503
  426814
  416849
AA2
  415979
  425368
AA3
  400526
  419900
  421847
AA6
  450544
  463551
  422704
  418370
  463550
  431900
  441447
AA9
  420583
CBM18+CBM18+CBM18+AA5
  420907
CBM18+CBM18+CE4
  349007
CBM18+GH16
  389596
CBM21
  394901
CBM48
  410778
  400152
CBM48+GH13
  353677
CBM50
  413132